DNA replication in Asbolus verrucosus

Class: Genetic information processing. Proteins placed by automatic annotation (unreviewed entries).

Member: ribonucleoside-diphosphate reductase (EC 1.17.4.1). Genes: BDFB_006982 (A0A482WBK7)
  a 2'-deoxyribonucleoside 5'-diphosphate + [thioredoxin]-disulfide + H2O = a ribonucleoside 5'-diphosphate + [thioredoxin]-dithiol [RHEA:23252]
